Pathway: Carbapenem biosynthesis - Ruegeria pomeroyi
KEGG pathway sil00332
Organism: Ruegeria pomeroyi (Prokaryotes > Bacteria > Alphaproteobacteria > Ruegeria)
Projected from a reference pathway through KEGG orthologs, so not all of it need apply to this organism.
Class: Metabolism > Biosynthesis of other secondary metabolites

Carbapenems are broad-spectrum beta-lactam antibiotics, which are often considered as the antibiotics of last resort. A naturally occurring carbapenem, thienamycin, was first discovered in Streptomyces cattleya. This diagram shows how a simple carbapenem, carbapenem-3-carboxylate, is synthesized from malonyl-CoA and pyrroline-5-carboxylate. For structurally complex carbapenems, such as thienamycin, olivanic acid, epi-thienamycin and carbapenems of the OA-6129 group, uncertainty remains about the mechanism and timing for the inversion of the C-5 carbapenam bridgehead, the desaturation of the C-2/C-3 bond and the attachment of the C-2 and C-6 side chains.

## Reactions
- L-Glutamate => L-Glutamyl 5-phosphate. ATP + L-Glutamate <=> ADP + L-Glutamyl 5-phosphate (R00239, EC 2.7.2.11). Catalysed by glutamate 5-kinase: proB (SPO1985).
- L-Glutamyl 5-phosphate => L-Glutamate 5-semialdehyde. L-Glutamate 5-semialdehyde + Orthophosphate + NADP+ <=> L-Glutamyl 5-phosphate + NADPH + H+ (R03313, EC 1.2.1.41). Catalysed by glutamate-5-semialdehyde dehydrogenase: proA (SPO1984).

## Compounds on the reference map, across all species
CoA; L-Glutamate; Malonyl-CoA; L-Cysteine; L-Proline; Pantetheine; Pantetheine 4'-phosphate; L-Glutamate 5-semialdehyde; L-Glutamyl 5-phosphate; (S)-1-Pyrroline-5-carboxylate; Thienamycin; (5R)-Carbapen-2-em-3-carboxylate; Epithienamycin E; (2S,5S)-trans-Carboxymethylproline; (3S,5S)-Carbapenam-3-carboxylic acid; 8-Dehydroxythienamycin; Northienamycin; OA-6129 B1; OA-6129 B2; N-Acetylthienamycin; Epithienamycin F; OA-6129 A; OA-6129 C; MM 4550; Deacetylepithienamycin F; C20817; C20818; C20819; 2,3-Dihydrothienamycin; C20821; C20822; C20823

## Related pathways
- Arginine and proline metabolism
